Pathway: Lipoic acid metabolism - Caulobacter mirabilis
KEGG pathway cmb00785
Organism: Caulobacter mirabilis (Prokaryotes > Bacteria > Alphaproteobacteria > Caulobacter)
Projected from a reference pathway through KEGG orthologs, so not all of it need apply to this organism.
Class: Metabolism > Metabolism of cofactors and vitamins

Pyruvate oxidation, pyruvate => acetyl-CoA (module M00307, complete in this genome)
1) Pyruvate + Thiamin diphosphate => 2-(alpha-Hydroxyethyl)thiamine diphosphate. Pyruvate + Thiamin diphosphate <=> 2-(alpha-Hydroxyethyl)thiamine diphosphate + CO2 (R00014, EC 1.2.4.1). Catalysed by pyruvate dehydrogenase E1 component subunit alpha: pdhA (CSW64_11570); pyruvate dehydrogenase E1 component subunit beta: CSW64_11565; pyruvate dehydrogenase E1 component: CSW64_08945.
2) 2-(alpha-Hydroxyethyl)thiamine diphosphate + Enzyme N6-(lipoyl)lysine <=> [Dihydrolipoyllysine-residue acetyltransferase] S-acetyldihydrolipoyllysine + Thiamin diphosphate (R03270, EC 1.2.4.1). Catalysed by pyruvate dehydrogenase E1 component subunit alpha: pdhA; pyruvate dehydrogenase E1 component subunit beta: CSW64_11565; pyruvate dehydrogenase E1 component: CSW64_08945.
3) [Dihydrolipoyllysine-residue acetyltransferase] S-acetyldihydrolipoyllysine => Acetyl-CoA + Enzyme N6-(dihydrolipoyl)lysine. Acetyl-CoA + Enzyme N6-(dihydrolipoyl)lysine <=> CoA + [Dihydrolipoyllysine-residue acetyltransferase] S-acetyldihydrolipoyllysine (R02569, EC 2.3.1.12). Catalysed by pyruvate dehydrogenase E2 component (dihydrolipoyllysine-residue acetyltransferase): CSW64_11555.
* Alternative to steps 1-3: Pyruvate => Acetyl-CoA. Pyruvate + CoA + NAD+ <=> Acetyl-CoA + CO2 + NADH + H+ (R00209, EC 1.2.1.104). Catalysed by pyruvate dehydrogenase E1 component subunit alpha: pdhA; pyruvate dehydrogenase E1 component subunit beta: CSW64_11565; pyruvate dehydrogenase E1 component: CSW64_08945; dihydrolipoyl dehydrogenase: CSW64_20010, lpdA (CSW64_11550); pyruvate dehydrogenase E2 component (dihydrolipoyllysine-residue acetyltransferase): CSW64_11555.
4) Enzyme N6-(dihydrolipoyl)lysine <=> Enzyme N6-(lipoyl)lysine. Enzyme N6-(dihydrolipoyl)lysine + NAD+ <=> Enzyme N6-(lipoyl)lysine + NADH + H+ (R07618, EC 1.8.1.4). Catalysed by dihydrolipoyl dehydrogenase: CSW64_20010, lpdA.

Lipoic acid biosynthesis, plants and bacteria, octanoyl-ACP => dihydrolipoyl-E2/H (module M00881, complete in this genome)
1) Octanoyl-[acp] => [Lipoyl-carrier protein E2]-N6-octanoyl-L-lysine. Octanoyl-[acp] + Lipoyl-carrier protein E2 <=> [Lipoyl-carrier protein E2]-N6-octanoyl-L-lysine + Acyl-carrier protein (R12427, EC 2.3.1.181). Catalysed by lipoyl(octanoyl) transferase: CSW64_09400.
2) [Lipoyl-carrier protein E2]-N6-octanoyl-L-lysine => Enzyme N6-(dihydrolipoyl)lysine. [Lipoyl-carrier protein E2]-N6-octanoyl-L-lysine + [Fe-S] cluster scaffold protein carrying a [4Fe-4S]2+ cluster + 2 S-Adenosyl-L-methionine + 2 Reduced [2Fe-2S] ferredoxin + 8 H+ <=> Enzyme N6-(dihydrolipoyl)lysine + [Fe-S] cluster scaffold protein + 2 Hydrogen sulfide + 4 Fe2+ + 2 L-Methionine + 2 5'-Deoxyadenosine + 2 Oxidized [2Fe-2S] ferredoxin (R12423, EC 2.8.1.8). Catalysed by lipoyl synthase: lipA (CSW64_11525).
3) From the substrate of step 1: Octanoyl-[acp] => [Glycine cleavage system H]-N6-octanoyl-L-lysine. Octanoyl-[acp] + Glycine cleavage system H <=> [Glycine cleavage system H]-N6-octanoyl-L-lysine + Acyl-carrier protein (R12428, EC 2.3.1.181). Catalysed by lipoyl(octanoyl) transferase: CSW64_09400.
4) [Glycine cleavage system H]-N6-octanoyl-L-lysine => Dihydrolipoylprotein. [Glycine cleavage system H]-N6-octanoyl-L-lysine + [Fe-S] cluster scaffold protein carrying a [4Fe-4S]2+ cluster + 2 S-Adenosyl-L-methionine + 2 Reduced [2Fe-2S] ferredoxin + 8 H+ <=> Dihydrolipoylprotein + [Fe-S] cluster scaffold protein + 2 Hydrogen sulfide + 4 Fe2+ + 2 L-Methionine + 2 5'-Deoxyadenosine + 2 Oxidized [2Fe-2S] ferredoxin (R12424, EC 2.8.1.8). Catalysed by lipoyl synthase: lipA.

Glycine cleavage system (module M00621, complete in this genome)
1) Glycine + Lipoylprotein <=> [Protein]-S8-aminomethyldihydrolipoyllysine + CO2 (R03425, EC 1.4.4.2). Catalysed by glycine cleavage system P protein (glycine dehydrogenase) subunit 1: CSW64_02095; glycine cleavage system P protein (glycine dehydrogenase) subunit 2: CSW64_02090.
2) [Protein]-S8-aminomethyldihydrolipoyllysine + Tetrahydrofolate <=> Dihydrolipoylprotein + 5,10-Methylenetetrahydrofolate + Ammonia (R04125, EC 2.1.2.10). Catalysed by glycine cleavage system T protein (aminomethyltransferase): CSW64_02105.
3) Dihydrolipoylprotein <=> Lipoylprotein. Dihydrolipoylprotein + NAD+ <=> Lipoylprotein + NADH + H+ (R03815, EC 1.8.1.4). Catalysed by dihydrolipoyl dehydrogenase: CSW64_20010, lpdA.
4) From the substrate of step 2: Glycine + Tetrahydrofolate => Ammonia + 5,10-Methylenetetrahydrofolate. Glycine + Tetrahydrofolate + NAD+ <=> 5,10-Methylenetetrahydrofolate + Ammonia + CO2 + NADH + H+ (R01221, EC 1.4.1.27). Catalysed by glycine cleavage system P protein (glycine dehydrogenase) subunit 1: CSW64_02095; glycine cleavage system P protein (glycine dehydrogenase) subunit 2: CSW64_02090; dihydrolipoyl dehydrogenase: CSW64_20010, lpdA; glycine cleavage system T protein (aminomethyltransferase): CSW64_02105; glycine cleavage system H protein: gcvH (CSW64_02100).

Further reactions
* 2-Oxoglutarate + Thiamin diphosphate => 3-Carboxy-1-hydroxypropyl-ThPP. 2-Oxoglutarate + Thiamin diphosphate <=> 3-Carboxy-1-hydroxypropyl-ThPP + CO2 (R00621, EC 1.2.4.2). Catalysed by 2-oxoglutarate dehydrogenase E1 component: sucA (CSW64_19980).
* 3-Carboxy-1-hydroxypropyl-ThPP + Enzyme N6-(lipoyl)lysine <=> [Dihydrolipoyllysine-residue succinyltransferase] S-succinyldihydrolipoyllysine + Thiamin diphosphate (R03316, EC 1.2.4.2). Catalysed by 2-oxoglutarate dehydrogenase E1 component: sucA.
* [Dihydrolipoyllysine-residue succinyltransferase] S-glutaryldihydrolipoyllysine => Enzyme N6-(dihydrolipoyl)lysine + Glutaryl-CoA. Glutaryl-CoA + Enzyme N6-(dihydrolipoyl)lysine <=> CoA + [Dihydrolipoyllysine-residue succinyltransferase] S-glutaryldihydrolipoyllysine (R02571, EC 2.3.1.61). Catalysed by 2-oxoglutarate dehydrogenase E2 component (dihydrolipoamide succinyltransferase): CSW64_19985.
* [Dihydrolipoyllysine-residue succinyltransferase] S-succinyldihydrolipoyllysine => Succinyl-CoA + Enzyme N6-(dihydrolipoyl)lysine. Succinyl-CoA + Enzyme N6-(dihydrolipoyl)lysine <=> CoA + [Dihydrolipoyllysine-residue succinyltransferase] S-succinyldihydrolipoyllysine (R02570, EC 2.3.1.61). Catalysed by 2-oxoglutarate dehydrogenase E2 component (dihydrolipoamide succinyltransferase): CSW64_19985.

Modules complete in this genome
* Glycine cleavage system (M00621)
* Pyruvate oxidation, pyruvate => acetyl-CoA (M00307)
* Lipoic acid biosynthesis, plants and bacteria, octanoyl-ACP => dihydrolipoyl-E2/H (M00881)
